RNA processing > RNA 3'-end processing > mRNA polyadenylation > Cleavage and Polyadenylation Specificity Factor (CPSF) complex > component Symplekin/Pta1
Petunia axillaris, MapMan bin assignment (PLAZA 5.0)

Identifier: 16.3.1.2.9
Parent bin: RNA processing > RNA 3'-end processing > mRNA polyadenylation > Cleavage and Polyadenylation Specificity Factor (CPSF) complex

Genes assigned to this bin (3):
- Peaxi162Scf00626g00616
- Peaxi162Scf00141g01224
- Peaxi162Scf00626g00615
